Steroid hormone biosynthesis - Malurus melanocephalus (red-backed fairy wren)
KEGG pathway mmea00140
Organism: Malurus melanocephalus (red-backed fairy wren) (Eukaryotes > Animals > Birds > Passeriformes)
Genes are placed on KEGG's reference pathway by orthology. The organism may not use every step.
Class: Metabolism > Lipid metabolism

C19/C18-Steroid hormone biosynthesis, pregnenolone => androstenedione => estrone (module M00110, complete in this genome)
1) Pregnenolone => 17alpha-Hydroxypregnenolone. Pregnenolone + [Reduced NADPH---hemoprotein reductase] + Oxygen <=> 17alpha-Hydroxypregnenolone + [Oxidized NADPH---hemoprotein reductase] + H2O (R03783, EC 1.14.14.19). Catalysed by steroid 17alpha-monooxygenase / 17alpha-hydroxyprogesterone deacetylase: 130581524.
2) 17alpha-Hydroxypregnenolone => Dehydroepiandrosterone. 17alpha-Hydroxypregnenolone + [Reduced NADPH---hemoprotein reductase] + Oxygen <=> Dehydroepiandrosterone + Acetate + [Oxidized NADPH---hemoprotein reductase] + H2O (R08517, EC 1.14.14.32). Catalysed by steroid 17alpha-monooxygenase / 17alpha-hydroxyprogesterone deacetylase: 130581524.
3) Dehydroepiandrosterone => Androstenedione. Dehydroepiandrosterone + NAD+ <=> Androstenedione + NADH + H+ (R01837, EC 1.1.1.145, 5.3.3.1). Catalysed by 3beta-hydroxy-Delta5-steroid dehydrogenase / steroid Delta-isomerase: 130582277.
4) Androstenedione => 19-Hydroxyandrost-4-ene-3,17-dione. Androstenedione + [Reduced NADPH---hemoprotein reductase] + Oxygen <=> 19-Hydroxyandrost-4-ene-3,17-dione + [Oxidized NADPH---hemoprotein reductase] + H2O (R01840, EC 1.14.14.14). Catalysed by aromatase: 130575817.
5) 19-Hydroxyandrost-4-ene-3,17-dione => 19-Oxoandrost-4-ene-3,17-dione. 19-Hydroxyandrost-4-ene-3,17-dione + [Reduced NADPH---hemoprotein reductase] + Oxygen <=> 19-Oxoandrost-4-ene-3,17-dione + [Oxidized NADPH---hemoprotein reductase] + 2 H2O (R04759, EC 1.14.14.14). Catalysed by aromatase: 130575817.
6) 19-Oxoandrost-4-ene-3,17-dione => Estrone. 19-Oxoandrost-4-ene-3,17-dione + Oxygen + [Reduced NADPH---hemoprotein reductase] <=> Estrone + Formate + [Oxidized NADPH---hemoprotein reductase] + H2O (R02351, EC 1.14.14.14). Catalysed by aromatase: 130575817.

C19-Steroid hormone biosynthesis, pregnenolone => testosterone => dihydrotestosterone (module M00976, complete in this genome)
1) Pregnenolone => 17alpha-Hydroxypregnenolone. Reaction R03783 (130581524), as in step 1 of module M00110.
2) 17alpha-Hydroxypregnenolone => Dehydroepiandrosterone. Reaction R08517 (130581524), as in step 2 of module M00110.
3) Dehydroepiandrosterone => Androstenedione. Reaction R01837 (130582277), as in step 3 of module M00110.
4) Androstenedione <=> Testosterone. Testosterone + NAD+ <=> Androstenedione + NADH + H+ (R01836, EC 1.1.1.239). Catalysed by 17beta-estradiol 17-dehydrogenase / 3alpha(17beta)-hydroxysteroid dehydrogenase (NAD+): HSD17B2 (130577294).
5) Testosterone => Dihydrotestosterone. Dihydrotestosterone + NADP+ <=> Testosterone + NADPH + H+ (R02497, EC 1.3.1.22). Catalysed by 3-oxo-5-alpha-steroid 4-dehydrogenase 1: SRD5A1 (130576267); 3-oxo-5-alpha-steroid 4-dehydrogenase 2: SRD5A2 (130588819); 3-oxo-5-alpha-steroid 4-dehydrogenase 3 / polyprenol reductase: SRD5A3 (130573950).

C19-Steroid hormone biosynthesis (androgen backdoor pathway), pregnenolone => androsterone => dihydrotestosterone (module M00977, partly present)
1) Pregnenolone => 17alpha-Hydroxypregnenolone. Reaction R03783 (130581524), as in step 1 of module M00110.
2) 17alpha-Hydroxypregnenolone <=> 17alpha-Hydroxyprogesterone. 17alpha-Hydroxypregnenolone + NAD+ <=> 17alpha-Hydroxyprogesterone + NADH + H+ (R03327, EC 1.1.1.145, 5.3.3.1). Catalysed by 3beta-hydroxy-Delta5-steroid dehydrogenase / steroid Delta-isomerase: 130582277.
3) 17alpha-Hydroxyprogesterone => 5alpha-Pregnan-17alpha-ol-3,20-dione. 5alpha-Pregnan-17alpha-ol-3,20-dione + NADP+ <=> 17alpha-Hydroxyprogesterone + NADPH + H+ (R13215, EC 1.3.1.22). Catalysed by 3-oxo-5-alpha-steroid 4-dehydrogenase 1: SRD5A1.
4) 5alpha-Pregnan-17alpha-ol-3,20-dione => 5alpha-Pregnane-3alpha,17alpha-diol-20-one. Reaction R13216 or R13217. No gene is listed for this step.
5) 5alpha-Pregnane-3alpha,17alpha-diol-20-one => Androsterone. 5alpha-Pregnane-3alpha,17alpha-diol-20-one + [Reduced NADPH---hemoprotein reductase] + Oxygen <=> Androsterone + Acetate + [Oxidized NADPH---hemoprotein reductase] + H2O (R13218, EC 1.14.14.32). Catalysed by steroid 17alpha-monooxygenase / 17alpha-hydroxyprogesterone deacetylase: 130581524.
6) Androsterone => Androstan-3alpha,17beta-diol. Androstan-3alpha,17beta-diol + NAD+ <=> Androsterone + NADH + H+ (R13039, EC 1.1.1.-). Catalysed by hydroxysteroid 17beta dehydrogenase 11: 130575370.
7) Androstan-3alpha,17beta-diol => Dihydrotestosterone. Reaction R04330 or R08963. No gene is listed for this step.

C21-Steroid hormone biosynthesis, progesterone => cortisol/cortisone (module M00109, partly present)
1) Progesterone => 17alpha-Hydroxyprogesterone. Progesterone + [Reduced NADPH---hemoprotein reductase] + Oxygen <=> 17alpha-Hydroxyprogesterone + [Oxidized NADPH---hemoprotein reductase] + H2O (R02211, EC 1.14.14.19). Catalysed by steroid 17alpha-monooxygenase / 17alpha-hydroxyprogesterone deacetylase: 130581524.
2) 17alpha-Hydroxyprogesterone => 11-Deoxycortisol. 17alpha-Hydroxyprogesterone + [Reduced NADPH---hemoprotein reductase] + Oxygen <=> 11-Deoxycortisol + [Oxidized NADPH---hemoprotein reductase] + H2O (R03326, EC 1.14.14.16). Catalysed by steroid 21-monooxygenase: 130588046.
3) 11-Deoxycortisol => Cortisol. Reaction R02843. No gene is listed for this step.
4) Cortisol => Cortisone. Cortisol + NAD+ <=> Cortisone + NADH + H+ (R02834, EC 1.1.1.-). Catalysed by corticosteroid 11-beta-dehydrogenase isozyme 2: HSD11B2 (130579561). Alternatively: Cortisol + NADP+ <=> Cortisone + NADPH + H+ (R02836, EC 1.1.1.146). Catalysed by corticosteroid 11-beta-dehydrogenase isozyme 1: HSD11B1L (130580221), HSD11B1 (130586634).

Further reactions
* Pregnenolone <=> Progesterone. Pregnenolone + NAD+ <=> Progesterone + NADH + H+ (R02216, EC 1.1.1.145, 5.3.3.1). Catalysed by 3beta-hydroxy-Delta5-steroid dehydrogenase / steroid Delta-isomerase: 130582277.
* Progesterone => 11-Deoxycorticosterone. Progesterone + [Reduced NADPH---hemoprotein reductase] + Oxygen <=> 11-Deoxycorticosterone + [Oxidized NADPH---hemoprotein reductase] + H2O (R02213, EC 1.14.14.16). Catalysed by steroid 21-monooxygenase: 130588046.
* Pregnenolone => 21-Hydroxypregnenolone. Pregnenolone + [Reduced NADPH---hemoprotein reductase] + Oxygen <=> 21-Hydroxypregnenolone + [Oxidized NADPH---hemoprotein reductase] + H2O (R03784, EC 1.14.14.16). Catalysed by steroid 21-monooxygenase: 130588046.
* 21-Hydroxypregnenolone => 11-Deoxycorticosterone. 21-Hydroxypregnenolone + NAD+ <=> 11-Deoxycorticosterone + NADH + H+ (R04163, EC 1.1.1.145, 5.3.3.1). Catalysed by 3beta-hydroxy-Delta5-steroid dehydrogenase / steroid Delta-isomerase: 130582277.
* 11-Deoxycorticosterone => 5alpha-Dihydrodeoxycorticosterone. 11-Deoxycorticosterone + NADPH + H+ <=> 5alpha-Dihydrodeoxycorticosterone + NADP+ (R08954, EC 1.3.1.22). Catalysed by 3-oxo-5-alpha-steroid 4-dehydrogenase 1: SRD5A1; 3-oxo-5-alpha-steroid 4-dehydrogenase 2: SRD5A2; 3-oxo-5-alpha-steroid 4-dehydrogenase 3 / polyprenol reductase: SRD5A3.
* Pregnenolone => 3beta-Hydroxypregn-5-en-20-one sulfate. Pregnenolone + Sulfate <=> 3beta-Hydroxypregn-5-en-20-one sulfate + H2O (R08942, EC 3.1.6.2). Catalysed by steryl-sulfatase: STS (130588896).
* Pregnenolone => 7alpha-Hydroxypregnenolone. Pregnenolone + NADPH + H+ + Oxygen <=> 7alpha-Hydroxypregnenolone + NADP+ + H2O (R08943, EC 1.14.14.29). Catalysed by 25/26-hydroxycholesterol 7alpha-hydroxylase: 130579942.
* 17alpha-Hydroxypregnenolone => 17alpha,21-Dihydroxypregnenolone. 17alpha-Hydroxypregnenolone + [Reduced NADPH---hemoprotein reductase] + Oxygen <=> 17alpha,21-Dihydroxypregnenolone + [Oxidized NADPH---hemoprotein reductase] + H2O (R04675, EC 1.14.14.16). Catalysed by steroid 21-monooxygenase: 130588046.
* 17alpha,21-Dihydroxypregnenolone => 11-Deoxycortisol. 11-Deoxycortisol + H+ + NADH <=> 17alpha,21-Dihydroxypregnenolone + NAD+ (R04849, EC 1.1.1.145, 5.3.3.1). Catalysed by 3beta-hydroxy-Delta5-steroid dehydrogenase / steroid Delta-isomerase: 130582277.
* 11beta,17alpha,21-Trihydroxypregnenolone => Cortisol. Cortisol + H+ + NADH <=> 11beta,17alpha,21-Trihydroxypregnenolone + NAD+ (R02840, EC 1.1.1.145, 5.3.3.1). Catalysed by 3beta-hydroxy-Delta5-steroid dehydrogenase / steroid Delta-isomerase: 130582277.
* Cortisol => Dihydrocortisol. Dihydrocortisol + NADP+ <=> Cortisol + NADPH + H+ (R02841, EC 1.3.1.3). Catalysed by 3-oxo-5-beta-steroid 4-dehydrogenase: AKR1D1 (130578409).
* 11beta-Hydroxyandrost-4-ene-3,17-dione => Adrenosterone. 11beta-Hydroxyandrost-4-ene-3,17-dione + NADP+ <=> Adrenosterone + NADPH + H+ (R04758, EC 1.1.1.146). Catalysed by corticosteroid 11-beta-dehydrogenase isozyme 1: HSD11B1L, HSD11B1.
* 11beta-Hydroxyandrost-4-ene-3,17-dione => 11beta,17beta-Dihydroxy-4-androsten-3-one. 11beta,17beta-Dihydroxy-4-androsten-3-one + NAD+ <=> 11beta-Hydroxyandrost-4-ene-3,17-dione + NADH + H+ (R08945, EC 1.1.1.62). Catalysed by 17beta-estradiol 17-dehydrogenase: HSD17B1 (130581452); 17beta-estradiol 17-dehydrogenase / very-long-chain 3-oxoacyl-CoA reductase: HSD17B12 (130572467); 17beta-estradiol 17-dehydrogenase / 3alpha(17beta)-hydroxysteroid dehydrogenase (NAD+): HSD17B2; 17beta-estradiol 17-dehydrogenase / 3beta-hydroxysteroid 3-dehydrogenase: HSD17B7 (130577458).
* 11beta-Hydroxyandrost-4-ene-3,17-dione => 11beta,17beta-Dihydroxy-4-androsten-3-one. 11beta,17beta-Dihydroxy-4-androsten-3-one + NADP+ <=> 11beta-Hydroxyandrost-4-ene-3,17-dione + NADPH + H+ (R08980, EC 1.1.1.62). Catalysed by 17beta-estradiol 17-dehydrogenase: HSD17B1; 17beta-estradiol 17-dehydrogenase / very-long-chain 3-oxoacyl-CoA reductase: HSD17B12; 17beta-estradiol 17-dehydrogenase / 3alpha(17beta)-hydroxysteroid dehydrogenase (NAD+): HSD17B2; 17beta-estradiol 17-dehydrogenase / 3beta-hydroxysteroid 3-dehydrogenase: HSD17B7.
* 21-Deoxycortisol => Cortisol. 21-Deoxycortisol + [Reduced NADPH---hemoprotein reductase] + Oxygen <=> Cortisol + [Oxidized NADPH---hemoprotein reductase] + H2O (R02838, EC 1.14.14.16). Catalysed by steroid 21-monooxygenase: 130588046.
* 21-Deoxycortisol => 11beta-Hydroxyandrost-4-ene-3,17-dione. 21-Deoxycortisol + [Reduced NADPH---hemoprotein reductase] + Oxygen <=> 11beta-Hydroxyandrost-4-ene-3,17-dione + Acetate + [Oxidized NADPH---hemoprotein reductase] + H2O (R13460, EC 1.14.14.32). Catalysed by steroid 17alpha-monooxygenase / 17alpha-hydroxyprogesterone deacetylase: 130581524.
* 17alpha-Hydroxyprogesterone => Androstenedione. 17alpha-Hydroxyprogesterone + [Reduced NADPH---hemoprotein reductase] + Oxygen <=> Androstenedione + Acetate + [Oxidized NADPH---hemoprotein reductase] + H2O (R08518, EC 1.14.14.32). Catalysed by steroid 17alpha-monooxygenase / 17alpha-hydroxyprogesterone deacetylase: 130581524.
* Androstenedione => 5beta-Androstane-3,17-dione. 5beta-Androstane-3,17-dione + NADP+ <=> H+ + NADPH + Androstenedione (R01835, EC 1.3.1.3). Catalysed by 3-oxo-5-beta-steroid 4-dehydrogenase: AKR1D1.
* Etiocholanolone => Etiocholan-3alpha-ol-17-one 3-glucuronide. Etiocholanolone + UDP-glucuronate <=> Etiocholan-3alpha-ol-17-one 3-glucuronide + UDP (R04352, EC 2.4.1.17). Catalysed by glucuronosyltransferase: 130580884, 130580887, 130580889, 130576250.
* Androstenedione => 5alpha-Androstane-3,17-dione. 5alpha-Androstane-3,17-dione + NADP+ <=> Androstenedione + NADPH + H+ (R10242, EC 1.3.1.22). Catalysed by 3-oxo-5-alpha-steroid 4-dehydrogenase 1: SRD5A1; 3-oxo-5-alpha-steroid 4-dehydrogenase 2: SRD5A2; 3-oxo-5-alpha-steroid 4-dehydrogenase 3 / polyprenol reductase: SRD5A3.
* Androsterone => Androsterone glucuronide. Androsterone + UDP-glucuronate <=> Androsterone glucuronide + UDP (R02478, EC 2.4.1.17). Catalysed by glucuronosyltransferase: 130580884, 130580887, 130580889, 130576250.
* Cholesterol => Cholesterol sulfate. Cholesterol + Sulfate <=> Cholesterol sulfate + H2O (R08941, EC 3.1.6.2). Catalysed by steryl-sulfatase: STS.
* 20alpha-Hydroxycholesterol => 17alpha,20alpha-Dihydroxycholesterol. 20alpha-Hydroxycholesterol + [Reduced NADPH---hemoprotein reductase] + Oxygen <=> 17alpha,20alpha-Dihydroxycholesterol + [Oxidized NADPH---hemoprotein reductase] + H2O (R04853, EC 1.14.14.19). Catalysed by steroid 17alpha-monooxygenase / 17alpha-hydroxyprogesterone deacetylase: 130581524.
* Progesterone => 5alpha-Pregnane-3,20-dione. 5alpha-Pregnane-3,20-dione + NADP+ <=> Progesterone + NADPH + H+ (R02208, EC 1.3.1.22). Catalysed by 3-oxo-5-alpha-steroid 4-dehydrogenase 1: SRD5A1; 3-oxo-5-alpha-steroid 4-dehydrogenase 2: SRD5A2; 3-oxo-5-alpha-steroid 4-dehydrogenase 3 / polyprenol reductase: SRD5A3.
* Allopregnanolone => 5alpha-Pregnane-3alpha,17alpha-diol-20-one. Allopregnanolone + [Reduced NADPH---hemoprotein reductase] + Oxygen <=> 5alpha-Pregnane-3alpha,17alpha-diol-20-one + [Oxidized NADPH---hemoprotein reductase] + H2O (R13213, EC 1.14.14.19). Catalysed by steroid 17alpha-monooxygenase / 17alpha-hydroxyprogesterone deacetylase: 130581524.
* 5alpha-Pregnane-3,20-dione => 5alpha-Pregnan-17alpha-ol-3,20-dione. 5alpha-Pregnane-3,20-dione + [Reduced NADPH---hemoprotein reductase] + Oxygen <=> 5alpha-Pregnan-17alpha-ol-3,20-dione + [Oxidized NADPH---hemoprotein reductase] + H2O (R13212, EC 1.14.14.19). Catalysed by steroid 17alpha-monooxygenase / 17alpha-hydroxyprogesterone deacetylase: 130581524.
* Progesterone <=> 5beta-Pregnane-3,20-dione. 5beta-Pregnane-3,20-dione + Acceptor <=> Progesterone + Reduced acceptor (R02215, EC 1.3.99.6). Catalysed by 3-oxo-5-beta-steroid 4-dehydrogenase: AKR1D1.
* 11beta-Hydroxyprogesterone => Corticosterone. 11beta-Hydroxyprogesterone + [Reduced NADPH---hemoprotein reductase] + Oxygen <=> Corticosterone + [Oxidized NADPH---hemoprotein reductase] + H2O (R03849, EC 1.14.14.16). Catalysed by steroid 21-monooxygenase: 130588046.
* Corticosterone => 11-Dehydrocorticosterone. Corticosterone + NAD+ <=> 11-Dehydrocorticosterone + NADH + H+ (R03847, EC 1.1.1.-). Catalysed by corticosteroid 11-beta-dehydrogenase isozyme 2: HSD11B2.
* Corticosterone => 11-Dehydrocorticosterone. Corticosterone + NADP+ <=> 11-Dehydrocorticosterone + NADPH + H+ (R03848, EC 1.1.1.146). Catalysed by corticosteroid 11-beta-dehydrogenase isozyme 1: HSD11B1L, HSD11B1.
* 11beta-Hydroxyprogesterone => 21-Deoxycortisol. 21-Deoxycortisol + [Oxidized NADPH---hemoprotein reductase] + H2O <=> 11beta-Hydroxyprogesterone + [Reduced NADPH---hemoprotein reductase] + Oxygen (R04852, EC 1.14.14.19). Catalysed by steroid 17alpha-monooxygenase / 17alpha-hydroxyprogesterone deacetylase: 130581524.
* Progesterone => 5beta-Pregnane-3,20-dione. Progesterone + NADPH + H+ <=> 5beta-Pregnane-3,20-dione + NADP+ (R02219, EC 1.3.1.3). Catalysed by 3-oxo-5-beta-steroid 4-dehydrogenase: AKR1D1.
* Dehydroepiandrosterone sulfate => Dehydroepiandrosterone. Dehydroepiandrosterone sulfate + H2O <=> Dehydroepiandrosterone + Sulfate (R03404, EC 3.1.6.2). Catalysed by steryl-sulfatase: STS.
* Androstenediol => Testosterone. Testosterone + H+ + NADH <=> Androstenediol + NAD+ (R02499, EC 1.1.1.145, 5.3.3.1). Catalysed by 3beta-hydroxy-Delta5-steroid dehydrogenase / steroid Delta-isomerase: 130582277.
* Testosterone => 5beta-Dihydrotestosterone. 5beta-Dihydrotestosterone + NADP+ <=> Testosterone + NADPH + H+ (R02498, EC 1.3.1.3). Catalysed by 3-oxo-5-beta-steroid 4-dehydrogenase: AKR1D1.
* Testosterone => 19-Hydroxytestosterone. Testosterone + [Reduced NADPH---hemoprotein reductase] + Oxygen <=> 19-Hydroxytestosterone + [Oxidized NADPH---hemoprotein reductase] + H2O (R02501, EC 1.14.14.14). Catalysed by aromatase: 130575817.
* 19-Hydroxytestosterone => 19-Oxotestosterone. 19-Hydroxytestosterone + [Reduced NADPH---hemoprotein reductase] + Oxygen <=> 19-Oxotestosterone + [Oxidized NADPH---hemoprotein reductase] + 2 H2O (R04761, EC 1.14.14.14). Catalysed by aromatase: 130575817.
* 19-Oxotestosterone => Estradiol-17beta. 19-Oxotestosterone + Oxygen + [Reduced NADPH---hemoprotein reductase] <=> Estradiol-17beta + Formate + [Oxidized NADPH---hemoprotein reductase] + H2O (R03087, EC 1.14.14.14). Catalysed by aromatase: 130575817.
* Estradiol-17beta <=> Estrone. Estradiol-17beta + NAD+ <=> Estrone + NADH + H+ (R02352, EC 1.1.1.62). Catalysed by 17beta-estradiol 17-dehydrogenase: HSD17B1; 17beta-estradiol 17-dehydrogenase / very-long-chain 3-oxoacyl-CoA reductase: HSD17B12; 17beta-estradiol 17-dehydrogenase / 3alpha(17beta)-hydroxysteroid dehydrogenase (NAD+): HSD17B2; 17beta-estradiol 17-dehydrogenase / 3beta-hydroxysteroid 3-dehydrogenase: HSD17B7.
* 2-Hydroxyestrone => 2-Methoxyestrone. 2-Hydroxyestrone + S-Adenosyl-L-methionine <=> 2-Methoxyestrone + S-Adenosyl-L-homocysteine (R04762, EC 2.1.1.6). Catalysed by catechol O-methyltransferase: COMT (130575280), TOMT (130579890).
* 2-Methoxyestrone => 2-Methoxyestrone 3-glucuronide. 2-Methoxyestrone + UDP-glucuronate <=> 2-Methoxyestrone 3-glucuronide + UDP (R04353, EC 2.4.1.17). Catalysed by glucuronosyltransferase: 130580884, 130580887, 130580889, 130576250.
* Estrone => 16alpha-Hydroxyestrone. Estrone + H+ + Oxygen + NADPH <=> 16alpha-Hydroxyestrone + NADP+ + H2O (R02356, EC 1.14.14.1). Catalysed by cytochrome P450 family 3 subfamily A: 130575723, 130575724.
* Estrone => Estrone glucuronide. Estrone + UDP-glucuronate <=> Estrone glucuronide + UDP (R02358, EC 2.4.1.17). Catalysed by glucuronosyltransferase: 130580884, 130580887, 130580889, 130576250.
* Estradiol-17beta <=> Estrone. Estradiol-17beta + NADP+ <=> Estrone + NADPH + H+ (R02353, EC 1.1.1.62). Catalysed by 17beta-estradiol 17-dehydrogenase: HSD17B1; 17beta-estradiol 17-dehydrogenase / very-long-chain 3-oxoacyl-CoA reductase: HSD17B12; 17beta-estradiol 17-dehydrogenase / 3alpha(17beta)-hydroxysteroid dehydrogenase (NAD+): HSD17B2; 17beta-estradiol 17-dehydrogenase / 3beta-hydroxysteroid 3-dehydrogenase: HSD17B7.
* Estradiol-17beta => 2-Hydroxyestradiol. Estradiol-17beta + H+ + Oxygen + NADH <=> 2-Hydroxyestradiol + NAD+ + H2O (R03088, EC 1.14.14.1). Catalysed by cytochrome P450 family 1 subfamily B1: 130588841.
* 2-Hydroxyestradiol => 2-Methoxy-17beta-estradiol. 2-Hydroxyestradiol + S-Adenosyl-L-methionine <=> 2-Methoxy-17beta-estradiol + S-Adenosyl-L-homocysteine (R04764, EC 2.1.1.6). Catalysed by catechol O-methyltransferase: COMT, TOMT.
* 2-Methoxy-17beta-estradiol => 2-Methoxy-estradiol-17beta 3-glucuronide. 2-Methoxy-17beta-estradiol + UDP-glucuronate <=> 2-Methoxy-estradiol-17beta 3-glucuronide + UDP (R04354, EC 2.4.1.17). Catalysed by glucuronosyltransferase: 130580884, 130580887, 130580889, 130576250.
* Estriol <=> 16alpha-Hydroxyestrone. Estriol + NAD+ <=> 16alpha-Hydroxyestrone + NADH + H+ (R04681, EC 1.1.1.62). Catalysed by 17beta-estradiol 17-dehydrogenase: HSD17B1; 17beta-estradiol 17-dehydrogenase / very-long-chain 3-oxoacyl-CoA reductase: HSD17B12; 17beta-estradiol 17-dehydrogenase / 3alpha(17beta)-hydroxysteroid dehydrogenase (NAD+): HSD17B2; 17beta-estradiol 17-dehydrogenase / 3beta-hydroxysteroid 3-dehydrogenase: HSD17B7.
* Estriol <=> 16alpha-Hydroxyestrone. Estriol + NADP+ <=> 16alpha-Hydroxyestrone + NADPH + H+ (R04682, EC 1.1.1.62). Catalysed by 17beta-estradiol 17-dehydrogenase: HSD17B1; 17beta-estradiol 17-dehydrogenase / very-long-chain 3-oxoacyl-CoA reductase: HSD17B12; 17beta-estradiol 17-dehydrogenase / 3alpha(17beta)-hydroxysteroid dehydrogenase (NAD+): HSD17B2; 17beta-estradiol 17-dehydrogenase / 3beta-hydroxysteroid 3-dehydrogenase: HSD17B7.
* Estriol => 16-Glucuronide-estriol. UDP-glucuronate + Estriol <=> UDP + 16-Glucuronide-estriol (R04683, EC 2.4.1.17). Catalysed by glucuronosyltransferase: 130580884, 130580887, 130580889, 130576250.
* Estradiol-17beta => 2-Hydroxyestradiol. Estradiol-17beta + H+ + Oxygen + NADPH <=> 2-Hydroxyestradiol + NADP+ + H2O (R03090, EC 1.14.14.1). Catalysed by cytochrome P450 family 1 subfamily B1: 130588841.
* Estradiol-17beta => Estradiol-17beta 3-glucuronide. Estradiol-17beta + UDP-glucuronate <=> Estradiol-17beta 3-glucuronide + UDP (R03091, EC 2.4.1.17). Catalysed by glucuronosyltransferase: 130580884, 130580887, 130580889, 130576250.
* Testosterone => Testosterone glucuronide. Testosterone + UDP-glucuronate <=> Testosterone glucuronide + UDP (R02502, EC 2.4.1.17). Catalysed by glucuronosyltransferase: 130580884, 130580887, 130580889, 130576250.
* Dehydroepiandrosterone <=> 16alpha-Hydroxydehydroepiandrosterone. Dehydroepiandrosterone + H+ + Oxygen + NADPH <=> 16alpha-Hydroxydehydroepiandrosterone + NADP+ + H2O (R03408, EC 1.14.14.1). Catalysed by cytochrome P450 family 2 subfamily C: 130581013; cytochrome P450 family 2 subfamily D: 130588366; cytochrome P450 family 3 subfamily A: 130575723, 130575724.
* 16alpha-Hydroxydehydroepiandrosterone => 16alpha-Hydroxyandrost-4-ene-3,17-dione. 16alpha-Hydroxyandrost-4-ene-3,17-dione + H+ + NADH <=> 16alpha-Hydroxydehydroepiandrosterone + NAD+ (R04678, EC 1.1.1.145, 5.3.3.1). Catalysed by 3beta-hydroxy-Delta5-steroid dehydrogenase / steroid Delta-isomerase: 130582277.
* Dehydroepiandrosterone => 7alpha-Hydroxydehydroepiandrosterone. Dehydroepiandrosterone + Oxygen + [Reduced NADPH---hemoprotein reductase] <=> 7alpha-Hydroxydehydroepiandrosterone + [Oxidized NADPH---hemoprotein reductase] + H2O (R08961, EC 1.14.14.23). Catalysed by cholesterol 7alpha-monooxygenase: 130579986.
* Aldosterone => 11beta,21-Dihydroxy-3,20-oxo-5beta-pregnan-18-al. 11beta,21-Dihydroxy-3,20-oxo-5beta-pregnan-18-al + NADP+ <=> Aldosterone + NADPH + H+ (R03713, EC 1.3.1.3). Catalysed by 3-oxo-5-beta-steroid 4-dehydrogenase: AKR1D1.
* Cortisone => 17alpha,21-Dihydroxy-5beta-pregnane-3,11,20-trione. 17alpha,21-Dihydroxy-5beta-pregnane-3,11,20-trione + NADP+ <=> Cortisone + NADPH + H+ (R02893, EC 1.3.1.3). Catalysed by 3-oxo-5-beta-steroid 4-dehydrogenase: AKR1D1.
* Tetrahydrocorticosterone => 3alpha,21-Dihydroxy-5beta-pregnane-11,20-dione. Tetrahydrocorticosterone + NADP+ <=> 3alpha,21-Dihydroxy-5beta-pregnane-11,20-dione + NADPH + H+ (R04840, EC 1.1.1.146). Catalysed by corticosteroid 11-beta-dehydrogenase isozyme 1: HSD11B1L, HSD11B1.

Modules complete in this genome
* C19/C18-Steroid hormone biosynthesis, pregnenolone => androstenedione => estrone (M00110)
* C19-Steroid hormone biosynthesis, pregnenolone => testosterone => dihydrotestosterone (M00976)
